A KEGG organism pathway
Organism: Lucilia sericata (common green bottle fly) (Eukaryotes > Animals > Insects > Diptera)
The steps and any description are KEGG's general ones. This genome's genes are matched to them by orthology.

## Interactions and regulation (reference wiring, genes placed by orthology)
* Key: -> activation, -| inhibition, => induced expression, =| repressed expression, --- binding, -+- dissociation, ..> indirect effect, -/- lost interaction, ... state change.
* Mtl group (Mtl, Rac2, Rac1, 119613646 [RAC1], 119613650 [RAC1], 119613652 [RAC1]) -> Pi3K92E/Pi3K21B
* Pi3K92E/Pi3K21B -> Akt (indirect effect)
* Akt -> Rel/119603994 [NFKB1]/119603996 [NFKB1] (indirect effect)
* Myd88/119601143 [MYD88] -> Fadd; the complex of pll + tub
* Fadd -> 119606412 [CASP8]/119614517 [CASP8]/119614518 [CASP8]
* the complex of pll + tub -> 119603964 [TRAF6]/119610751 [TRAF6]
* 119603964 [TRAF6]/119610751 [TRAF6] -> 119605981 [MAP3K7]/119605983 [MAP3K7]/119605986 [MAP3K7]
* 119605981 [MAP3K7]/119605983 [MAP3K7]/119605986 [MAP3K7] -> IKKbeta; lic; Mkk4/119602748 [MAP2K7] (phosphorylation)
* IKKbeta phosphorylates 119601417 [NFKBIA] group (119601417 [NFKBIA], 119601422 [NFKBIA], 119605274 [NFKBIA], 119611964 [NFKBIA])
* 119601417 [NFKBIA] group -| Rel/119603994 [NFKB1]/119603996 [NFKB1]
* Mkk4/119602748 [MAP2K7] phosphorylates bsk/119614071 [JNK]/119614072 [JNK]
* bsk/119614071 [JNK]/119614072 [JNK] phosphorylates Jra
* lic phosphorylates p38a/p38b
* p38a/p38b -> Jra
* Myd88/119601143 [MYD88] -> 119603964 [TRAF6]/119610751 [TRAF6]
* IKKbeta -> Rel/119603994 [NFKB1]/119603996 [NFKB1]
* 119603964 [TRAF6]/119610751 [TRAF6] -> 119605981 [MAP3K7]/119605983 [MAP3K7]/119605986 [MAP3K7]
* Dsor1 phosphorylates rl
* rl -> Jra
* Myd88/119601143 [MYD88] -> pll
* tub --- 119603964 [TRAF6]/119610751 [TRAF6]
* tub -> pll (phosphorylation)

## Genes
* 119608035: procathepsin L [K01371; EC 3.4.22.38]
* 119615828: crustapain-like [K01371; EC 3.4.22.38]
* Mtl (119603299): ras-related C3 botulinum toxin substrate 1 isoform X1 [K04392]
* Rac2 (119605446): ras-related protein Rac2 [K04392]
* Rac1 (119608259): ras-related protein Rac1 [K04392]
* 119613646: ras-like GTP-binding protein RhoL [K04392]
* 119613650: ras-like GTP-binding protein RhoL [K04392]
* 119613652: LOW QUALITY PROTEIN: ras-like GTP-binding protein RhoL [K04392]
* Pi3K92E (119605915): phosphatidylinositol 4,5-bisphosphate 3-kinase catalytic subunit beta isoform [K00922; EC 2.7.1.153]
* Pi3K21B (119611134): phosphatidylinositol 3-kinase regulatory subunit gamma [K02649]
* Akt (119604658): RAC serine/threonine-protein kinase [K04456; EC 2.7.11.1]
* 119601602: toll-interacting protein-like [K05402]
* 119601143: myeloid differentiation primary response protein MyD88-like [K04729]
* Myd88 (119602303): myeloid differentiation primary response protein MyD88 [K04729]
* Fadd (119609458): fas-associated death domain protein [K02373]
* 119606412: LOW QUALITY PROTEIN: caspase-8-like [K04398; EC 3.4.22.61]
* 119614517: caspase-8-like [K04398; EC 3.4.22.61]
* 119614518: caspase-8-like [K04398; EC 3.4.22.61]
* tub (119605467): protein Tube [K04733; EC 2.7.11.1]
* pll (119611254): serine/threonine-protein kinase pelle [K04730; EC 2.7.11.1]
* 119603964: TNF receptor-associated factor 6-like [K03175; EC 2.3.2.27]
* 119610751: TNF receptor-associated factor 6-like [K03175; EC 2.3.2.27]
* 119611039: LOW QUALITY PROTEIN: dual specificity protein kinase splA-like [K04404]
* 119605981: mitogen-activated protein kinase kinase kinase 7-like [K04427; EC 2.7.11.25]
* 119605983: mitogen-activated protein kinase kinase kinase 7-like isoform X1 [K04427; EC 2.7.11.25]
* 119605986: mitogen-activated protein kinase kinase kinase 7-like [K04427; EC 2.7.11.25]
* IKKbeta (119610078): inhibitor of nuclear factor kappa-B kinase subunit beta [K07209; EC 2.7.11.10]
* 119601417: NF-kappa-B inhibitor alpha-like [K04734]
* 119601422: nuclear factor NF-kappa-B p110 subunit-like [K04734]
* 119605274: NF-kappa-B inhibitor cactus-like [K04734]
* 119611964: NF-kappa-B inhibitor cactus-like [K04734]
* 119603994: uncharacterized protein LOC119603994 [K02580]
* 119603996: uncharacterized protein LOC119603996 [K02580]
* Rel (119605798): nuclear factor NF-kappa-B p110 subunit [K02580]
* Dsor1 (119608188): dual specificity mitogen-activated protein kinase kinase dSOR1 isoform X1 [K04368; EC 2.7.12.2]
* rl (119610566): mitogen-activated protein kinase ERK-A [K04371; EC 2.7.11.24]
* lic (119612486): dual specificity mitogen-activated protein kinase kinase 3 [K04432; EC 2.7.12.2]
* Mkk4 (119615012): dual specificity mitogen-activated protein kinase kinase 4 [K04430; EC 2.7.12.2]
* 119602748: dual specificity mitogen-activated protein kinase kinase hemipterous-like isoform X1 [K04431; EC 2.7.12.2]
* p38a (119605886): mitogen-activated protein kinase p38a [K04441; EC 2.7.11.24]
* p38b (119609069): mitogen-activated protein kinase p38b [K04441; EC 2.7.11.24]
* bsk (119613959): stress-activated protein kinase JNK [K04440; EC 2.7.11.24]
* 119614071: stress-activated protein kinase JNK-like [K04440; EC 2.7.11.24]
* 119614072: stress-activated protein kinase JNK-like [K04440; EC 2.7.11.24]
* Jra (119616294): transcription factor AP-1 [K04448]
* IKKepsilon (119604733): serine/threonine-protein kinase TBK1 [K05410; EC 2.7.11.10]

Name of this pathway: Toll-like receptor signaling pathway - Lucilia sericata (common green bottle fly)
KEGG pathway lsq04620
Class: Organismal Systems > Immune system
